Cysteine and methionine metabolism - Gordonia iterans
KEGG pathway git00270
Organism: Gordonia iterans (Prokaryotes > Bacteria > Actinomycetota > Gordonia)
Projected from a reference pathway through KEGG orthologs, so not all of it need apply to this organism.
Class: Metabolism > Amino acid metabolism

## Methionine biosynthesis, aspartate => homoserine => methionine (module M00017, complete in this genome)
(1) L-Aspartate => 4-Phospho-L-aspartate. ATP + L-Aspartate <=> ADP + 4-Phospho-L-aspartate (R00480, EC 2.7.2.4). Catalysed by aspartate kinase: C6V83_02775.
(2) 4-Phospho-L-aspartate => L-Aspartate 4-semialdehyde. L-Aspartate 4-semialdehyde + Orthophosphate + NADP+ <=> 4-Phospho-L-aspartate + NADPH + H+ (R02291, EC 1.2.1.11). Catalysed by aspartate-semialdehyde dehydrogenase: C6V83_02780.
(3) L-Aspartate 4-semialdehyde <=> L-Homoserine. L-Homoserine + NAD+ <=> L-Aspartate 4-semialdehyde + NADH + H+ (R01773, EC 1.1.1.3). Catalysed by homoserine dehydrogenase: C6V83_07595. Alternatively: L-Homoserine + NADP+ <=> L-Aspartate 4-semialdehyde + NADPH + H+ (R01775, EC 1.1.1.3). Catalysed by homoserine dehydrogenase: C6V83_07595.
(4) L-Homoserine <=> O-Succinyl-L-homoserine. Succinyl-CoA + L-Homoserine <=> CoA + O-Succinyl-L-homoserine (R01777, EC 2.3.1.46). Catalysed by homoserine O-acetyltransferase/O-succinyltransferase: C6V83_06850, C6V83_11885.
(5) O-Succinyl-L-homoserine => L-Cystathionine. O-Succinyl-L-homoserine + L-Cysteine <=> L-Cystathionine + Succinate (R03260, EC 2.5.1.48). Catalysed by cystathionine gamma-synthase: C6V83_06065.
(6) From the product of step 3: L-Homoserine => O-Phospho-L-homoserine. ATP + L-Homoserine <=> ADP + O-Phospho-L-homoserine (R01771, EC 2.7.1.39). Catalysed by homoserine kinase: C6V83_07605.
(7) O-Phospho-L-homoserine => L-Cystathionine. Reaction R13363. No gene is listed for this step.
(8) L-Cystathionine => L-Homocysteine. L-Cystathionine + H2O <=> L-Homocysteine + Ammonia + Pyruvate (R01286, EC 4.4.1.13). Catalysed by cysteine-S-conjugate beta-lyase: C6V83_00370.
(9) L-Homocysteine => L-Methionine. 5-Methyltetrahydrofolate + L-Homocysteine <=> Tetrahydrofolate + L-Methionine (R00946, EC 2.1.1.13). Catalysed by 5-methyltetrahydrofolate--homocysteine methyltransferase: metH (C6V83_11515). Alternatively: 5-Methyltetrahydropteroyltri-L-glutamate + L-Homocysteine <=> Tetrahydropteroyltri-L-glutamate + L-Methionine (R04405, EC 2.1.1.14). Catalysed by 5-methyltetrahydropteroyltriglutamate--homocysteine methyltransferase: C6V83_07120.

## Methionine degradation (module M00035, complete in this genome)
(1) L-Methionine => S-Adenosyl-L-methionine. Orthophosphate + Diphosphate + S-Adenosyl-L-methionine <=> ATP + L-Methionine + H2O (R00177, EC 2.5.1.6). Catalysed by S-adenosylmethionine synthetase: C6V83_10360.
(2) S-Adenosyl-L-methionine => S-Adenosyl-L-homocysteine. S-Adenosyl-L-methionine + DNA cytosine <=> S-Adenosyl-L-homocysteine + 5-Methylcytosine in DNA (R04858, EC 2.1.1.37). Catalysed by DNA (cytosine-5)-methyltransferase 1: C6V83_00110, C6V83_05735.
(3) S-Adenosyl-L-homocysteine => L-Homocysteine. S-Adenosyl-L-homocysteine + H2O <=> Adenosine + L-Homocysteine (R00192, EC 3.13.2.1). Catalysed by adenosylhomocysteinase: C6V83_15670.
(4) L-Serine + L-Homocysteine => L-Cystathionine. L-Serine + L-Homocysteine <=> L-Cystathionine + H2O (R01290, EC 4.2.1.22). Catalysed by cystathionine beta-synthase: C6V83_06060.

## Further reactions
  5'-Methylthioadenosine => 5-Methylthio-D-ribose. 5'-Methylthioadenosine + H2O <=> Adenine + 5-Methylthio-D-ribose (R01401, EC 3.2.2.9). Catalysed by adenosylhomocysteine nucleosidase: C6V83_15010.
  5'-Methylthioadenosine => S-Methyl-5-thio-D-ribose 1-phosphate. 5'-Methylthioadenosine + Orthophosphate <=> Adenine + S-Methyl-5-thio-D-ribose 1-phosphate (R01402, EC 2.4.2.28). Catalysed by purine-nucleoside/S-methyl-5'-thioadenosine phosphorylase / adenosine deaminase: pgeF (C6V83_12735).
  S-Adenosyl-L-homocysteine => S-Ribosyl-L-homocysteine. S-Adenosyl-L-homocysteine + H2O <=> S-Ribosyl-L-homocysteine + Adenine (R00194, EC 3.2.2.9). Catalysed by adenosylhomocysteine nucleosidase: C6V83_15010.
  L-Serine <=> O-Acetyl-L-serine. L-Serine + Acetyl-CoA <=> O-Acetyl-L-serine + CoA (R00586, EC 2.3.1.30). Catalysed by serine O-acetyltransferase: cysE (C6V83_06565).
  Methanethiol => L-Methionine. O-Acetyl-L-homoserine + Methanethiol <=> L-Methionine + Acetate (R00651, EC 2.5.1.49). Catalysed by O-acetylhomoserine (thiol)-lyase: C6V83_06855.
  L-Homoserine => O-Acetyl-L-homoserine. Acetyl-CoA + L-Homoserine <=> CoA + O-Acetyl-L-homoserine (R01776, EC 2.3.1.31). Catalysed by homoserine O-acetyltransferase/O-succinyltransferase: C6V83_06850, C6V83_11885.
  O-Acetyl-L-homoserine => L-Homocysteine. O-Acetyl-L-homoserine + Hydrogen sulfide <=> L-Homocysteine + Acetate (R01287, EC 2.5.1.49). Catalysed by O-acetylhomoserine (thiol)-lyase: C6V83_06855.
  O-Acetyl-L-homoserine => L-Homocysteine. O-Acetyl-L-homoserine + Thiosulfate + Thioredoxin + H+ <=> L-Homocysteine + Sulfite + Thioredoxin disulfide + Acetate (R02026). Catalysed by cystathionine gamma-synthase: C6V83_06065; O-acetylhomoserine (thiol)-lyase: C6V83_06855.
  O-Acetyl-L-homoserine => L-Cystathionine. O-Acetyl-L-homoserine + L-Cysteine <=> L-Cystathionine + Acetate (R03217, EC 2.5.1.48). Catalysed by cystathionine gamma-synthase: C6V83_06065.
  O-Succinyl-L-homoserine => 2-Oxobutanoate. O-Succinyl-L-homoserine + H2O <=> 2-Oxobutanoate + Succinate + Ammonia (R00999, EC 2.5.1.48). Catalysed by cystathionine gamma-synthase: C6V83_06065.
  2-Oxobutanoate <=> (S)-2-Aminobutanoate. (S)-2-Aminobutanoate + 2-Oxoglutarate <=> 2-Oxobutanoate + L-Glutamate (R10991, EC 2.6.1.42). Catalysed by branched-chain amino acid aminotransferase: C6V83_13020.
  O-Succinyl-L-homoserine => L-Homocysteine. O-Succinyl-L-homoserine + Hydrogen sulfide <=> L-Homocysteine + Succinate (R01288, EC 2.5.1.48, 2.5.1.-). Catalysed by cystathionine gamma-synthase: C6V83_06065; O-succinylhomoserine sulfhydrylase: C6V83_03635.
  L-Cysteine <=> Pyruvate. L-Cysteine + H2O <=> Hydrogen sulfide + Pyruvate + Ammonia (R00782, EC 4.4.1.13, 4.4.1.28). Catalysed by cysteine-S-conjugate beta-lyase: C6V83_00370; L-cysteine desulfidase: C6V83_05200.
  Mercaptopyruvate => 3-Mercaptolactate. 3-Mercaptolactate + NAD+ <=> Mercaptopyruvate + NADH + H+ (R03104, EC 1.1.1.27). Catalysed by L-lactate dehydrogenase: C6V83_16685.
  Mercaptopyruvate => Pyruvate. Mercaptopyruvate + Thioredoxin <=> Hydrogen sulfide + Pyruvate + Thioredoxin disulfide (R03105, EC 2.8.1.2). Catalysed by thiosulfate/3-mercaptopyruvate sulfurtransferase: C6V83_03305, C6V83_04525, C6V83_07150.
  L-Cystine => Thiocysteine. L-Cystine + H2O <=> Pyruvate + Ammonia + Thiocysteine (R02408, EC 4.4.1.13). Catalysed by cysteine-S-conjugate beta-lyase: C6V83_00370.
  L-Serine => Dehydroalanine. L-Serine <=> Dehydroalanine + H2O (R00590, EC 4.3.1.17). Catalysed by L-serine dehydratase: C6V83_13705.
  O-Phospho-L-serine <=> 3-Phosphonooxypyruvate. O-Phospho-L-serine + 2-Oxoglutarate <=> 3-Phosphonooxypyruvate + L-Glutamate (R04173, EC 2.6.1.52). Catalysed by phosphoserine aminotransferase: C6V83_04780.
  3-Phosphonooxypyruvate <=> 3-Phospho-D-glycerate. 3-Phospho-D-glycerate + NAD+ <=> 3-Phosphonooxypyruvate + NADH + H+ (R01513, EC 1.1.1.95). Catalysed by D-3-phosphoglycerate dehydrogenase / 2-oxoglutarate reductase: C6V83_14210.
  (2R)-3-Sulfolactate <=> 3-Sulfopyruvate. (2R)-3-Sulfolactate + NAD+ <=> 3-Sulfopyruvate + NADH + H+ (R07136, EC 1.1.1.37). Catalysed by malate dehydrogenase: C6V83_11795.

## Other genes on the map
  cysK (C6V83_06570): cysteine synthase

## Modules complete in this genome
  Cysteine biosynthesis, serine => cysteine (M00021)
  Methionine degradation (M00035)
  Methionine biosynthesis, aspartate => homoserine => methionine (M00017)
